AGORA2 Pseudoglutamicibacter albus DNF00011: genome-scale metabolic model of Pseudoglutamicibacter albus DNF00011 (version 2.01)
AGORA2 reconstructs the metabolism of human-associated microbes: drafts from KBase/ModelSEED refined with the DEMETER pipeline (Heinken et al. 2023, PMID 36658342).

The model has 946 reactions, 923 metabolites and 597 genes. Metabolites by compartment: cytoplasm 846, extracellular 77.
Reactions are grouped by the subsystem they have in other AGORA2 strains.

Subsystems (reactions, genes):
- Fatty acid synthesis: 125, 24
- Exchange/demand reaction: 88, 106
- Glycerophospholipid metabolism: 87, 13
- Transport, extracellular: 85, 59
- Cell wall biosynthesis: 58, 31
- Nucleotide interconversion: 45, 27
- Valine, leucine, and isoleucine metabolism: 30, 31
- Glycolysis/gluconeogenesis: 23, 27
- Folate metabolism: 22, 13
- Glycine, serine, alanine, and threonine metabolism: 18, 22
- Peptide metabolism: 18, 7
- Ubiquinone and other terpenoid-quinone biosynthesis: 17, 6
- Citric acid cycle: 16, 14
- Methionine and cysteine metabolism: 16, 13
- Arginine and proline metabolism: 15, 14
- Histidine metabolism: 15, 20
- Terpenoid backbone biosynthesis: 15, 8
- Fatty acid oxidation: 12, 10
- Respiration: 11, 21
- Phenylalanine metabolism: 11, 11
- Pyruvate metabolism: 10, 14
- Aminosugar metabolism: 10, 7
- Purine synthesis: 10, 11
- Propanoate metabolism: 9, 17
- Tryptophan metabolism: 9, 10
- Pentose phosphate pathway: 9, 7
- NAD metabolism: 9, 9
- Benzoate degradation: 8, 11
- Glutamate metabolism: 8, 12
- CoA synthesis: 8, 7
- Pyrimidine synthesis: 8, 12
- Heme synthesis: 8, 7
- Pyrimidine catabolism: 8, 6
- Tyrosine metabolism: 7, 10
- Lysine metabolism: 7, 6
- Butanoate metabolism: 6, 7
- Vitamin B12 metabolism: 6, 0
- Alanine and aspartate metabolism: 6, 8
- Glyoxylate and dicarboxylate metabolism: 6, 6
- Purine catabolism: 5, 7
- Fructose and mannose metabolism: 5, 5
- Urea cycle: 4, 4
- Nucleotide salvage pathway: 4, 4
- Vitamin B2 metabolism: 4, 3
- Inositol phosphate metabolism: 4, 2
- Unassigned: 4, 5
- Vitamin B6 metabolism: 3, 4
- Beta-alanine metabolism: 3, 4
- Cholesterol metabolism: 3, 3
- tRNA Charging: 3, 3
- ROS detoxification: 3, 4
- Thiamine metabolism: 3, 3
- Glutathione metabolism: 2, 7
- Ascorbate and aldarate metabolism: 2, 1
- Sulfur metabolism: 2, 2
- Carbon fixation pathways in prokaryotes: 1, 4
- Aminobenzoate degradation: 1, 1
- Pentose and glucuronate interconversions: 1, 1
- Biotin metabolism: 1, 1
- Galactose metabolism: 1, 1
- Tetrahydrobiopterin metabolism: 1, 1
- Miscellaneous: 1, 1
- Oxidative phosphorylation: 1, 1
- Lipoate metabolism: 1, 2
- Selenoamino acid metabolism: 1, 1
- Lipopolysaccharide biosynthesis: 1, 2
- Others: 1, 1
- Reactions with no subsystem: 1, 0